Organism: Medicago truncatula
Source: MapMan bin assignment (PLAZA 5.0)

Polymerase alpha complex (4):
Medtr3g062490, Medtr3g085750, Medtr5g017070, Medtr8g097160

Polymerase delta complex (7):
Medtr1g105865, Medtr2g075820, Medtr3g096525, Medtr4g094458, Medtr4g094465, Medtr5g006580, Medtr7g093210

Polymerase epsilon complex (3):
Medtr4g052950, Medtr4g054980, Medtr6g075170

Platform (7):
Medtr6g471010, Medtr3g462130, Medtr3g088120, Medtr3g088380, Medtr4g102860, Medtr4g050180, Medtr6g027590

Binding RPA complex (8):
Medtr3g047950, Medtr4g109580, Medtr1g112020, Medtr1g009890, Medtr4g127950, Medtr2g041270, Medtr1g112040, Medtr7g104870

MapMan bin: Cell cycle organisation > DNA replication > elongation
Identifier: 13.2.3
Parent bin: Cell cycle organisation > DNA replication
Child terms with annotated genes: Cell cycle organisation > DNA replication > elongation > DNA polymerase alpha complex (4); Cell cycle organisation > DNA replication > elongation > DNA polymerase delta complex (7); Cell cycle organisation > DNA replication > elongation > DNA polymerase epsilon complex (3); Cell cycle organisation > DNA replication > elongation > DNA-tracking platform (7); Cell cycle organisation > DNA replication > elongation > single-stranded-DNA binding RPA complex (8)
